Organism: Galdieria sulphuraria
Source: MapMan bin assignment (Mercator4 X4, Ensembl Plants 39)

Genes assigned to this bin (1):
- Gasu_55740 (anaphase-promoting complex subunit 3)

MapMan bin: Cell cycle > mitosis and meiosis > metaphase to anaphase transition > Anaphase-Promoting Complex/Cyclosome (APC/C)-dependent ubiquitination > APC/C E3 ubiquitin ligase complex > arc lamp subcomplex > APC3 component
Identifier: 13.3.4.1.1.2.1
Parent bin: Cell cycle > mitosis and meiosis > metaphase to anaphase transition > Anaphase-Promoting Complex/Cyclosome (APC/C)-dependent ubiquitination > APC/C E3 ubiquitin ligase complex > arc lamp subcomplex
